Phospholipid metabolism in Streptomyces natalensis ATCC 27448

Class: Lipid metabolism. Proteins placed by automatic annotation (unreviewed entries).

Member: CDP-diacylglycerol--glycerol-3-phosphate 1-phosphatidyltransferase (EC 2.7.8.5). Genes: SNA_32070 (A0A0D7CH55)
  a CDP-1,2-diacyl-sn-glycerol + sn-glycerol 3-phosphate = a 1,2-diacyl-sn-glycero-3-phospho-(1'-sn-glycero-3'-phosphate) + CMP + H(+) [RHEA:12593]
Other members. Genes: SNA_24670 (A0A0D7CKI9)
